A KEGG organism pathway
Organism: Parafrankia sp. EAN1pec (Prokaryotes > Bacteria > Actinomycetota > Parafrankia)
Projected from a reference pathway through KEGG orthologs, so not all of it need apply to this organism.

Reaction sequence 1
1. alpha-D-Glucose => alpha-D-Glucose 6-phosphate. ATP + alpha-D-Glucose <=> ADP + alpha-D-Glucose 6-phosphate (R01786, EC 2.7.1.2). Catalysed by glucokinase: Franean1_1825. Alternatively: Polyphosphate + alpha-D-Glucose <=> Polyphosphate + alpha-D-Glucose 6-phosphate (R02189, EC 2.7.1.63). Catalysed by polyphosphate glucokinase: Franean1_1252.
2. alpha-D-Glucose 6-phosphate <=> D-Fructose 6-phosphate (R13199, EC 5.3.1.9). Catalysed by glucose-6-phosphate isomerase: Franean1_7286; glucose/mannose-6-phosphate isomerase: Franean1_5856.
3. D-Fructose 6-phosphate => D-Fructose 1,6-bisphosphate. ATP + D-Fructose 6-phosphate <=> ADP + D-Fructose 1,6-bisphosphate (R00756, EC 2.7.1.11). Catalysed by 6-phosphofructokinase 1: Franean1_2426; ATP-dependent phosphofructokinase / diphosphate-dependent phosphofructokinase: Franean1_1832.
4. D-Fructose 1,6-bisphosphate <=> Glycerone phosphate + D-Glyceraldehyde 3-phosphate (R01068, EC 4.1.2.13). Catalysed by fructose-bisphosphate aldolase, class II: Franean1_0217.
5. Glycerone phosphate <=> D-Glyceraldehyde 3-phosphate. D-Glyceraldehyde 3-phosphate <=> Glycerone phosphate (R01015, EC 5.3.1.1). Catalysed by triosephosphate isomerase (TIM): Franean1_2065.
6. D-Glyceraldehyde 3-phosphate <=> 3-Phospho-D-glyceroyl phosphate. D-Glyceraldehyde 3-phosphate + Orthophosphate + NAD+ <=> 3-Phospho-D-glyceroyl phosphate + NADH + H+ (R01061, EC 1.2.1.12). Catalysed by glyceraldehyde 3-phosphate dehydrogenase (phosphorylating): Franean1_2063.
7. 3-Phospho-D-glyceroyl phosphate <=> 3-Phospho-D-glycerate. ATP + 3-Phospho-D-glycerate <=> ADP + 3-Phospho-D-glyceroyl phosphate (R01512, EC 2.7.2.3). Catalysed by phosphoglycerate kinase: Franean1_2064.
8. 3-Phospho-D-glycerate <=> 2-Phospho-D-glycerate. 2-Phospho-D-glycerate <=> 3-Phospho-D-glycerate (R01518, EC 5.4.2.11). Catalysed by 2,3-bisphosphoglycerate-dependent phosphoglycerate mutase: Franean1_4520, Franean1_6148.
9. 2-Phospho-D-glycerate <=> Phosphoenolpyruvate. 2-Phospho-D-glycerate <=> Phosphoenolpyruvate + H2O (R00658, EC 4.2.1.11). Catalysed by enolase 1/2/3: Franean1_0807.
10. Phosphoenolpyruvate => Pyruvate. ATP + Pyruvate <=> ADP + Phosphoenolpyruvate (R00200, EC 2.7.1.40). Catalysed by pyruvate kinase: Franean1_2211.

Reaction sequence 2
1. Oxaloacetate => Phosphoenolpyruvate. GTP + Oxaloacetate <=> GDP + Phosphoenolpyruvate + CO2 (R00431, EC 4.1.1.32). Catalysed by phosphoenolpyruvate carboxykinase (GTP): Franean1_0833, Franean1_4382. Alternatively: ITP + Oxaloacetate <=> IDP + Phosphoenolpyruvate + CO2 (R00726, EC 4.1.1.32). Catalysed by phosphoenolpyruvate carboxykinase (GTP): Franean1_0833, Franean1_4382.
2. Phosphoenolpyruvate <=> 2-Phospho-D-glycerate. Reaction R00658 (Franean1_0807), as in step 9 of reaction sequence 1.
3. 2-Phospho-D-glycerate <=> 3-Phospho-D-glycerate. Reaction R01518 (Franean1_4520, Franean1_6148), as in step 8 of reaction sequence 1.
4. 3-Phospho-D-glycerate <=> 3-Phospho-D-glyceroyl phosphate. Reaction R01512 (Franean1_2064), as in step 7 of reaction sequence 1.
5. 3-Phospho-D-glyceroyl phosphate <=> D-Glyceraldehyde 3-phosphate. Reaction R01061 (Franean1_2063), as in step 6 of reaction sequence 1.
6. D-Glyceraldehyde 3-phosphate <=> Glycerone phosphate. Reaction R01015 (Franean1_2065), as in step 5 of reaction sequence 1.
7. Glycerone phosphate + D-Glyceraldehyde 3-phosphate <=> D-Fructose 1,6-bisphosphate. Reaction R01068 (Franean1_0217), as in step 4 of reaction sequence 1.
8. D-Fructose 1,6-bisphosphate => D-Fructose 6-phosphate. D-Fructose 1,6-bisphosphate + H2O <=> D-Fructose 6-phosphate + Orthophosphate (R00762, EC 3.1.3.11). Catalysed by fructose-1,6-bisphosphatase II: Franean1_0849.

Reaction sequence 3
1. Pyruvate + Thiamin diphosphate => 2-(alpha-Hydroxyethyl)thiamine diphosphate. Pyruvate + Thiamin diphosphate <=> 2-(alpha-Hydroxyethyl)thiamine diphosphate + CO2 (R00014, EC 1.2.4.1). Catalysed by pyruvate dehydrogenase E1 component: Franean1_1860, Franean1_2228, Franean1_7017.
2. 2-(alpha-Hydroxyethyl)thiamine diphosphate + Enzyme N6-(lipoyl)lysine <=> [Dihydrolipoyllysine-residue acetyltransferase] S-acetyldihydrolipoyllysine + Thiamin diphosphate (R03270, EC 1.2.4.1). Catalysed by pyruvate dehydrogenase E1 component: Franean1_1860, Franean1_2228, Franean1_7017.
3. [Dihydrolipoyllysine-residue acetyltransferase] S-acetyldihydrolipoyllysine <=> Acetyl-CoA + Enzyme N6-(dihydrolipoyl)lysine. Acetyl-CoA + Enzyme N6-(dihydrolipoyl)lysine <=> CoA + [Dihydrolipoyllysine-residue acetyltransferase] S-acetyldihydrolipoyllysine (R02569, EC 2.3.1.12). Catalysed by pyruvate dehydrogenase E2 component (dihydrolipoyllysine-residue acetyltransferase): Franean1_1779.
  Alternative to steps 1-3: Pyruvate => Acetyl-CoA. Pyruvate + CoA + NAD+ <=> Acetyl-CoA + CO2 + NADH + H+ (R00209, EC 1.2.1.104). Catalysed by pyruvate dehydrogenase E1 component: Franean1_1860, Franean1_2228, Franean1_7017; dihydrolipoyl dehydrogenase: Franean1_1780, Franean1_5475; pyruvate dehydrogenase E2 component (dihydrolipoyllysine-residue acetyltransferase): Franean1_1779. Alternatively: 2 Reduced ferredoxin + Acetyl-CoA + CO2 + 2 H+ <=> 2 Oxidized ferredoxin + Pyruvate + CoA (R01196, EC 1.2.7.11). Catalysed by 2-oxoglutarate/2-oxoacid ferredoxin oxidoreductase subunit alpha: Franean1_6077, Franean1_6867; 2-oxoglutarate/2-oxoacid ferredoxin oxidoreductase subunit beta: Franean1_6078, Franean1_6866.
4. Enzyme N6-(dihydrolipoyl)lysine <=> Enzyme N6-(lipoyl)lysine. Enzyme N6-(dihydrolipoyl)lysine + NAD+ <=> Enzyme N6-(lipoyl)lysine + NADH + H+ (R07618, EC 1.8.1.4). Catalysed by dihydrolipoyl dehydrogenase: Franean1_1780, Franean1_5475.

Further reactions
  beta-D-Glucose => beta-D-Glucose 6-phosphate. ATP + beta-D-Glucose <=> ADP + beta-D-Glucose 6-phosphate (R01600, EC 2.7.1.2). Catalysed by glucokinase: Franean1_1825.
  beta-D-Glucose => beta-D-Glucose 6-phosphate. Polyphosphate + beta-D-Glucose <=> Polyphosphate + beta-D-Glucose 6-phosphate (R02187, EC 2.7.1.63). Catalysed by polyphosphate glucokinase: Franean1_1252.
  alpha-D-Glucose 6-phosphate <=> beta-D-Glucose 6-phosphate (R02739, EC 5.3.1.9). Catalysed by glucose-6-phosphate isomerase: Franean1_7286; glucose/mannose-6-phosphate isomerase: Franean1_5856.
  alpha-D-Glucose 6-phosphate <=> beta-D-Fructose 6-phosphate (R02740, EC 5.3.1.9). Catalysed by glucose-6-phosphate isomerase: Franean1_7286; glucose/mannose-6-phosphate isomerase: Franean1_5856.
  D-Fructose 6-phosphate <=> D-Fructose 1,6-bisphosphate. Diphosphate + D-Fructose 6-phosphate <=> Orthophosphate + D-Fructose 1,6-bisphosphate (R00764, EC 2.7.1.90). Catalysed by ATP-dependent phosphofructokinase / diphosphate-dependent phosphofructokinase: Franean1_1832.
  Pyruvate <=> Phosphoenolpyruvate. ATP + Pyruvate + H2O <=> AMP + Phosphoenolpyruvate + Orthophosphate (R00199, EC 2.7.9.2). Catalysed by pyruvate, water dikinase: Franean1_6941.
  Acetate => Acetyl-CoA. ATP + Acetate + CoA <=> AMP + Diphosphate + Acetyl-CoA (R00235, EC 6.2.1.1). Catalysed by acetyl-CoA synthetase: Franean1_1068, Franean1_3235.
  Acetaldehyde <=> Acetate. Acetaldehyde + NAD+ + H2O <=> Acetate + NADH + H+ (R00710, EC 1.2.1.3). Catalysed by aldehyde dehydrogenase (NAD+): Franean1_0346, Franean1_0618, Franean1_1787, Franean1_2715, Franean1_3281, Franean1_3699, Franean1_4287, Franean1_4456, Franean1_4515, Franean1_4526, Franean1_4593, Franean1_4733, Franean1_5389, Franean1_6855, Franean1_6857, Franean1_7185.
  Ethanol <=> Acetaldehyde. Ethanol + NADP+ <=> Acetaldehyde + NADPH + H+ (R00746, EC 1.1.1.2). Catalysed by alcohol dehydrogenase (NADP+): Franean1_4527.
  Ethanol <=> Acetaldehyde. Ethanol + NAD+ <=> Acetaldehyde + NADH + H+ (R00754, EC 1.1.1.1). Catalysed by S-(hydroxymethyl)glutathione dehydrogenase / alcohol dehydrogenase: Franean1_6841; alcohol dehydrogenase, propanol-preferring: Franean1_6571.
  D-Glucose 1-phosphate <=> alpha-D-Glucose 6-phosphate (R00959, EC 5.4.2.2). Catalysed by phosphoglucomutase: Franean1_5250.

Compounds on the reference map, across all species
Pyruvate; Acetyl-CoA; D-Glucose; Acetate; Oxaloacetate; Thiamin diphosphate; Phosphoenolpyruvate; Acetaldehyde; D-Fructose 6-phosphate; D-Glucose 1-phosphate; Glycerone phosphate; D-Glyceraldehyde 3-phosphate; (S)-Lactate; 3-Phospho-D-glycerate; beta-D-Glucose; 3-Phospho-D-glyceroyl phosphate; alpha-D-Glucose; D-Fructose 1,6-bisphosphate; Ethanol; 2-Phospho-D-glycerate; alpha-D-Glucose 6-phosphate; 2,3-Bisphospho-D-glycerate; beta-D-Glucose 6-phosphate; Salicin; 2-(alpha-Hydroxyethyl)thiamine diphosphate; Arbutin; Arbutin 6-phosphate; Salicin 6-phosphate; Enzyme N6-(lipoyl)lysine; Enzyme N6-(dihydrolipoyl)lysine; [Dihydrolipoyllysine-residue acetyltransferase] S-acetyldihydrolipoyllysine

The pathway described above: Glycolysis / Gluconeogenesis - Parafrankia sp. EAN1pec
KEGG pathway fre00010
Class: Metabolism > Carbohydrate metabolism

Glycolysis is the process of converting glucose into pyruvate and generating small amounts of ATP (energy) and NADH (reducing power). It is a central pathway that produces important precursor metabolites: six-carbon compounds of glucose-6P and fructose-6P and three-carbon compounds of glycerone-P, glyceraldehyde-3P, glycerate-3P, phosphoenolpyruvate, and pyruvate. Acetyl-CoA, another important precursor metabolite, is produced by oxidative decarboxylation of pyruvate. When the enzyme genes of this pathway are examined in completely sequenced genomes, the reaction steps of three-carbon compounds from glycerone-P to pyruvate form a conserved core module, which is found in almost all organisms and which sometimes contains operon structures in bacterial genomes. Gluconeogenesis is a synthesis pathway of glucose from noncarbohydrate precursors. It is essentially a reversal of glycolysis with minor variations of alternative paths.

Modules complete in this genome
  Glycolysis, core module involving three-carbon compounds (M00002)
  Gluconeogenesis, oxaloacetate => fructose-6P (M00003)
  Glycolysis (Embden-Meyerhof pathway), glucose => pyruvate (M00001)
  Pyruvate oxidation, pyruvate => acetyl-CoA (M00307)

Related pathways
  Citrate cycle (TCA cycle); Pentose phosphate pathway; Starch and sucrose metabolism; Pyruvate metabolism; Propanoate metabolism; Carbon fixation by Calvin cycle
